GDP-L-fucose biosynthesis via de novo pathway in Drymodes brunneopygia

Class: Nucleotide-sugar biosynthesis. Proteins placed by automatic annotation (unreviewed entries).

Sub-pathway: GDP-L-fucose from GDP-alpha-D-mannose
Step 1 of 2: GDP-mannose 4,6-dehydratase (EC 4.2.1.47). Genes: Gmds (DRYBRU_R08392, A0A7L3KWM5)
  GDP-alpha-D-mannose = GDP-4-dehydro-alpha-D-rhamnose + H2O [RHEA:23820]
Step 2 of 2: GDP-L-fucose synthase (EC 1.1.1.271). Genes: Tsta3 (DRYBRU_R08608, A0A7L3KIY8)
  GDP-beta-L-fucose + NADP(+) = GDP-4-dehydro-alpha-D-rhamnose + NADPH + H(+) [RHEA:18885]
